RNA biosynthesis > RNA polymerase II-dependent transcription > transcription initiation > TFIIf basal transcription factor heterodimer > subunit beta
Allium sativum, MapMan bin assignment (PLAZA 5.0)

Identifier: 15.3.3.4.2
Parent bin: RNA biosynthesis > RNA polymerase II-dependent transcription > transcription initiation > TFIIf basal transcription factor heterodimer

Genes assigned to this bin (2):
- Asa6G00666
- Asa8G06145
